Urea cycle in Salmonella enterica subsp enterica serovar Typhimurium ATCC 14028
Subsystem of AGORA2 Salmonella enterica subsp enterica serovar Typhimurium ATCC 14028, a genome-scale metabolic model of Salmonella enterica subsp enterica serovar Typhimurium ATCC 14028, version 2.01. It holds 7 reactions and 8 genes.

reaction | equation | compartment | EC | gene rule | PMID
N-acetylglutamate synthase | Acetyl-CoA + L-glutamate -> N-acetyl-L-glutamate(2-) + CoA + H+ | cytosol | 2.3.1.1 | Salmonella_enterica_subsp_enterica_serovar_Typhimurium_ATCC_14028.fna.RAST.CDS.904 | -
Acetylornithine deacetylase, reversible | N(2)-acetyl-L-ornithine + H2O <-> Acetate + Ornithine | cytosol | 3.5.1.14, 3.5.1.16 | Salmonella_enterica_subsp_enterica_serovar_Typhimurium_ATCC_14028.fna.RAST.CDS.4605 | -
ornithine carbamoyltransferase | Carbamoyl phosphate + Ornithine <-> L-citrulline + H+ + phosphate | cytosol | 2.1.3.3 | Salmonella_enterica_subsp_enterica_serovar_Typhimurium_ATCC_14028.fna.RAST.CDS.4255 or Salmonella_enterica_subsp_enterica_serovar_Typhimurium_ATCC_14028.fna.RAST.CDS.4250 | -
Ornithine Decarboxylase | H+ + Ornithine -> CO2 + Putrescine | cytosol | 4.1.1.17 | Salmonella_enterica_subsp_enterica_serovar_Typhimurium_ATCC_14028.fna.RAST.CDS.3379 or Salmonella_enterica_subsp_enterica_serovar_Typhimurium_ATCC_14028.fna.RAST.CDS.765 | -
Spermidine Synthase | S-Adenosylmethioninamine + Putrescine -> 5-Methylthioadenosine + H+ + Spermidine | cytosol | 2.5.1.16 | Salmonella_enterica_subsp_enterica_serovar_Typhimurium_ATCC_14028.fna.RAST.CDS.3932 | -
N-acetyl-g-glutamyl-phosphate reductase | 2-acetamido-5-oxopentanoate + NADP+ + phosphate <-> N-acetyl-L-gamma-glutamyl phosphate(3-) + H+ + NADPH | cytosol | 1.2.1.38 | Salmonella_enterica_subsp_enterica_serovar_Typhimurium_ATCC_14028.fna.RAST.CDS.4604 | -
L-Glutamate 5-Semialdehyde Dehydratase (Spontaneous) | L-Glutamate 5-semialdehyde -> 1-Pyrroline-5-carboxylate + H2O + H+ | cytosol | - | - | -

Genes: Salmonella_enterica_subsp_enterica_serovar_Typhimurium_ATCC_14028.fna.RAST.CDS.904, Salmonella_enterica_subsp_enterica_serovar_Typhimurium_ATCC_14028.fna.RAST.CDS.4605, Salmonella_enterica_subsp_enterica_serovar_Typhimurium_ATCC_14028.fna.RAST.CDS.4604, Salmonella_enterica_subsp_enterica_serovar_Typhimurium_ATCC_14028.fna.RAST.CDS.4255, Salmonella_enterica_subsp_enterica_serovar_Typhimurium_ATCC_14028.fna.RAST.CDS.4250, Salmonella_enterica_subsp_enterica_serovar_Typhimurium_ATCC_14028.fna.RAST.CDS.3379, Salmonella_enterica_subsp_enterica_serovar_Typhimurium_ATCC_14028.fna.RAST.CDS.765, Salmonella_enterica_subsp_enterica_serovar_Typhimurium_ATCC_14028.fna.RAST.CDS.3932